Glycolysis / Gluconeogenesis - Halomonas kashgarensis
KEGG pathway hka00010
Organism: Halomonas kashgarensis (Prokaryotes > Bacteria > other Gammaproteobacteria > Halomonas)
Genes are placed on KEGG's reference pathway by orthology. The organism may not use every step.
Only part of this genome's gene assignments is listed here.
Class: Metabolism > Carbohydrate metabolism

Glycolysis is the process of converting glucose into pyruvate and generating small amounts of ATP (energy) and NADH (reducing power). It is a central pathway that produces important precursor metabolites: six-carbon compounds of glucose-6P and fructose-6P and three-carbon compounds of glycerone-P, glyceraldehyde-3P, glycerate-3P, phosphoenolpyruvate, and pyruvate. Acetyl-CoA, another important precursor metabolite, is produced by oxidative decarboxylation of pyruvate. When the enzyme genes of this pathway are examined in completely sequenced genomes, the reaction steps of three-carbon compounds from glycerone-P to pyruvate form a conserved core module, which is found in almost all organisms and which sometimes contains operon structures in bacterial genomes. Gluconeogenesis is a synthesis pathway of glucose from noncarbohydrate precursors. It is essentially a reversal of glycolysis with minor variations of alternative paths.

## Pyruvate oxidation, pyruvate => acetyl-CoA (module M00307, complete in this genome)
Step 1: Pyruvate + Thiamin diphosphate => 2-(alpha-Hydroxyethyl)thiamine diphosphate. Pyruvate + Thiamin diphosphate <=> 2-(alpha-Hydroxyethyl)thiamine diphosphate + CO2 (R00014, EC 1.2.4.1). Catalysed by pyruvate dehydrogenase E1 component: aceE (R5M92_12260).
Step 2: 2-(alpha-Hydroxyethyl)thiamine diphosphate + Enzyme N6-(lipoyl)lysine <=> [Dihydrolipoyllysine-residue acetyltransferase] S-acetyldihydrolipoyllysine + Thiamin diphosphate (R03270, EC 1.2.4.1). Catalysed by pyruvate dehydrogenase E1 component: aceE.
Step 3: [Dihydrolipoyllysine-residue acetyltransferase] S-acetyldihydrolipoyllysine <=> Acetyl-CoA + Enzyme N6-(dihydrolipoyl)lysine. Acetyl-CoA + Enzyme N6-(dihydrolipoyl)lysine <=> CoA + [Dihydrolipoyllysine-residue acetyltransferase] S-acetyldihydrolipoyllysine (R02569, EC 2.3.1.12). Catalysed by pyruvate dehydrogenase E2 component (dihydrolipoyllysine-residue acetyltransferase): aceF (R5M92_12255).
  Alternative to steps 1-3: Pyruvate => Acetyl-CoA. Pyruvate + CoA + NAD+ <=> Acetyl-CoA + CO2 + NADH + H+ (R00209, EC 1.2.1.104). Catalysed by pyruvate dehydrogenase E1 component: aceE; dihydrolipoyl dehydrogenase: lpdA (R5M92_01675); pyruvate dehydrogenase E2 component (dihydrolipoyllysine-residue acetyltransferase): aceF.
Step 4: Enzyme N6-(dihydrolipoyl)lysine <=> Enzyme N6-(lipoyl)lysine. Enzyme N6-(dihydrolipoyl)lysine + NAD+ <=> Enzyme N6-(lipoyl)lysine + NADH + H+ (R07618, EC 1.8.1.4). Catalysed by dihydrolipoyl dehydrogenase: lpdA.

## Glycolysis (Embden-Meyerhof pathway), glucose => pyruvate (module M00001, partly present)
Step 1: alpha-D-Glucose => alpha-D-Glucose 6-phosphate. Reaction R01786 or R02189 or R09085.
Step 2: alpha-D-Glucose 6-phosphate <=> D-Fructose 6-phosphate (R13199, EC 5.3.1.9). Catalysed by glucose-6-phosphate isomerase: pgi (R5M92_07290).
Step 3: D-Fructose 6-phosphate => D-Fructose 1,6-bisphosphate. Reaction R00756 or R05805.
Step 4: D-Fructose 1,6-bisphosphate <=> Glycerone phosphate + D-Glyceraldehyde 3-phosphate (R01068, EC 4.1.2.13). Catalysed by fructose-bisphosphate aldolase, class II: fba (R5M92_00245).
Step 5: Glycerone phosphate <=> D-Glyceraldehyde 3-phosphate. D-Glyceraldehyde 3-phosphate <=> Glycerone phosphate (R01015, EC 5.3.1.1). Catalysed by triosephosphate isomerase (TIM): tpiA (R5M92_13160).
Step 6: D-Glyceraldehyde 3-phosphate <=> 3-Phospho-D-glyceroyl phosphate. Reaction R01061 or R01063.
Step 7: 3-Phospho-D-glyceroyl phosphate <=> 3-Phospho-D-glycerate. Reaction R01512.
Step 8: 3-Phospho-D-glycerate <=> 2-Phospho-D-glycerate. 2-Phospho-D-glycerate <=> 3-Phospho-D-glycerate (R01518, EC 5.4.2.12). Catalysed by 2,3-bisphosphoglycerate-independent phosphoglycerate mutase: gpmI (R5M92_00155).
Step 9: 2-Phospho-D-glycerate <=> Phosphoenolpyruvate. 2-Phospho-D-glycerate <=> Phosphoenolpyruvate + H2O (R00658, EC 4.2.1.11). Catalysed by enolase 1/2/3: eno (R5M92_09235).
Step 10: Phosphoenolpyruvate => Pyruvate. ATP + Pyruvate <=> ADP + Phosphoenolpyruvate (R00200, EC 2.7.1.40). Catalysed by pyruvate kinase: pyk (R5M92_12020).

## Further reactions
  alpha-D-Glucose 6-phosphate <=> beta-D-Glucose 6-phosphate (R02739, EC 5.3.1.9). Catalysed by glucose-6-phosphate isomerase: pgi.
  alpha-D-Glucose 6-phosphate <=> beta-D-Fructose 6-phosphate (R02740, EC 5.3.1.9). Catalysed by glucose-6-phosphate isomerase: pgi.

## Modules complete in this genome
  Pyruvate oxidation, pyruvate => acetyl-CoA (M00307)
